Glutathione biosynthesis in Brucella daejeonensis

Class: Sulfur metabolism. Proteins placed by automatic annotation (unreviewed entries).

Sub-pathway: glutathione from L-cysteine and L-glutamate
Step 2 of 2: glutathione synthase (EC 6.3.2.3). Genes: gshB (FHS76_000245, A0A7W9EJN4)
  gamma-L-glutamyl-L-cysteine + glycine + ATP = glutathione + ADP + phosphate + H(+) [RHEA:13557]
